Butanoate metabolism in Siminovitchia acidinfaciens

Class: Lipid metabolism. Proteins placed by automatic annotation (unreviewed entries).

Other members. Genes: D4T97_000655 (A0A429Y6M2)
